Organism: Stakelama pacifica. Proteins placed by automatic annotation (unreviewed entries).

Sub-pathway: glutathione from L-cysteine and L-glutamate
Step 2 of 2: glutathione synthase (EC 6.3.2.3). Genes: gshB (EV664_10498, A0A4R6FRY6)
  gamma-L-glutamyl-L-cysteine + glycine + ATP = glutathione + ADP + phosphate + H(+) [RHEA:13557]

Pathway: glutathione biosynthesis (sulfur metabolism) in Stakelama pacifica.
